Organism: Microbacterium hydrocarbonoxydans. Proteins placed by automatic annotation (unreviewed entries).

Sub-pathway: sn-glycerol 3-phosphate from glycerol
Step 1 of 1: glycerol kinase (EC 2.7.1.30). Genes: glpK (RS84_03147, A0A0M2HPV1), glpK (SAMN04489807_2189, A0A1H4MLM1)
  glycerol + ATP = sn-glycerol 3-phosphate + ADP + H(+) [RHEA:21644]

Pathway: glycerol degradation via glycerol kinase pathway (polyol metabolism) in Microbacterium hydrocarbonoxydans.
